# Homologous recombination - Pedobacter endophyticus
KEGG pathway pex03440
Organism: Pedobacter endophyticus (Prokaryotes > Bacteria > Bacteroidota > Pedobacter)
Derived from the reference map by orthology, which does not show that the pathway is active here.
Class: Genetic Information Processing > Replication and repair

Homologous recombination (HR) is essential for the accurate repair of DNA double-strand breaks (DSBs), potentially lethal lesions. HR takes place in the late S-G2 phase of the cell cycle and involves the generation of a single-stranded region of DNA, followed by strand invasion, formation of a Holliday junction, DNA synthesis using the intact strand as a template, branch migration and resolution. It is investigated that RecA/Rad51 family proteins play a central role. The breast cancer susceptibility protein Brca2 and the RecQ helicase BLM (Bloom syndrome mutated) are tumor suppressors that maintain genome integrity, at least in part, through HR.

Genes
- recJ (IZT61_17225): single-stranded-DNA-specific exonuclease RecJ [K07462; EC 3.1.-.-]
- ssb (IZT61_11930): single-stranded DNA-binding protein [K03111]
- ssb (IZT61_18900): single-stranded DNA-binding protein [K03111]
- IZT61_17105: DNA replication/repair protein RecF [K03629]
- recO (IZT61_16030): DNA repair protein RecO [K03584]
- recR (IZT61_20860): recombination protein RecR [K06187]
- recA (IZT61_18185): recombinase RecA [K03553]
- polA (IZT61_11380): DNA polymerase I [K02335; EC 2.7.7.7]
- ruvA (IZT61_15045): Holliday junction branch migration protein RuvA [K03550]
- ruvB (IZT61_05740): Holliday junction branch migration DNA helicase RuvB [K03551; EC 5.6.2.4]
- IZT61_02075: hypothetical protein [K01159; EC 3.1.21.10]
- ruvC (IZT61_10630): crossover junction endodeoxyribonuclease RuvC [K01159; EC 3.1.21.10]
- recG (IZT61_11500): ATP-dependent DNA helicase RecG [K03655; EC 5.6.2.4]
- IZT61_02330: DNA polymerase III subunit alpha [K02337; EC 2.7.7.7]
- dnaE (IZT61_07160): DNA polymerase III subunit alpha [K02337; EC 2.7.7.7]
- dnaN (IZT61_06960): DNA polymerase III subunit beta [K02338; EC 2.7.7.7]
- IZT61_18955: DNA polymerase III subunit gamma/tau [K02343; EC 2.7.7.7]
- holA (IZT61_22005): DNA polymerase III subunit delta [K02340; EC 2.7.7.7]
- IZT61_13620: hypothetical protein [K02341; EC 2.7.7.7]
- IZT61_05780: DNA polymerase III subunit epsilon [K02342; EC 2.7.7.7]
- IZT61_05880: GIY-YIG nuclease family protein [K02342; EC 2.7.7.7]
- priA (IZT61_00255): primosomal protein N' [K04066; EC 5.6.2.4]
